A KEGG organism pathway
Organism: Cryptococcus decagattii (Eukaryotes > Fungi > Basidiomycetes > Tremellomycetes)
Derived from the reference map by orthology, which does not show that the pathway is active here.

Interactions and regulation (reference wiring, genes placed by orthology)
IAS62_000474 binds IAS62_004098.
IAS62_004098 binds IAS62_005892.
The complex of IAS62_000474 + IAS62_004098 + IAS62_005892 inhibits the complex of IAS62_000765 + IAS62_001654 + IAS62_005187 + IAS62_004421 by phosphorylation.
The complex of IAS62_000474 + IAS62_004098 + IAS62_005892 activates IAS62_003393.
IAS62_003393 activates IAS62_004370.
IAS62_004370 inhibits the complex of IAS62_000765 + IAS62_001654 + IAS62_005187 + IAS62_004421 by dephosphorylation.
IAS62_000765 activates IAS62_001654.
IAS62_001654 binds IAS62_004421 and IAS62_005187.
IAS62_005187 binds IAS62_004421.
IAS62_002072 activates 1-Phosphatidyl-D-myo-inositol by phosphorylation.
IAS62_005981 binds IAS62_004423.
The complex of IAS62_004423 + IAS62_005981 indirectly activates IAS62_001616.
The complex of IAS62_004423 + IAS62_005981 activates IAS62_004770.
IAS62_004770 activates IAS62_001616.
IAS62_004881 activates IAS62_001616.
IAS62_004881 inhibits the complex of IAS62_001616 + Phosphatidylethanolamine.
IAS62_006183 activates IAS62_004423 and IAS62_001616.

Genes
IAS62_002072 (89988846): phosphatidylinositol 3-kinase [K00914; EC 2.7.1.137]
IAS62_004370 (89991142): serine/threonine-protein phosphatase 2A catalytic subunit [K04382; EC 3.1.3.16]
IAS62_004098 (89990870): serine/threonine-protein kinase mTOR [K07203; EC 2.7.11.1]
IAS62_000474 (89987250): regulatory associated protein of mTOR [K07204]
IAS62_005892 (89992661): target of rapamycin complex subunit LST8 [K08266]
IAS62_000765 (89987541): serine/threonine-protein kinase ULK2 [K08269; EC 2.7.11.1]
IAS62_005187 (89991957): autophagy-related protein 11 [K08330]
IAS62_001654 (89988428): autophagy-related protein 13 [K08331]
IAS62_004897 (89991668): phosphoinositide-3-kinase, regulatory subunit 4 [K08333; EC 2.7.11.1]
IAS62_001264 (89988039): beclin [K08334]
IAS62_004423 (89991195): ubiquitin-like protein ATG12 [K08336]
IAS62_006183 (89992952): ubiquitin-like modifier-activating enzyme ATG7 [K08337]
IAS62_005981 (89992750): autophagy-related protein 5 [K08339]
IAS62_001616 (89988390): GABA(A) receptor-associated protein [K08341]
IAS62_004881 (89991652): cysteine protease ATG4 [K08342; EC 3.4.22.-]
IAS62_004770 (89991541): ubiquitin-like-conjugating enzyme ATG3 [K08343]
IAS62_003393 (89990165): immunoglobulin-binding protein 1 [K17606]
IAS62_003119 (89989892): autophagy-related protein 2 [K17906]
IAS62_005167 (89991937): autophagy-related protein 9 [K17907]
IAS62_004450 (89991222): autophagy-related protein 18 [K17908]
IAS62_004421 (89991193): autophagy-related protein 101 [K19730]

Name of this pathway: Autophagy - other - Cryptococcus decagattii
KEGG pathway cdec04136
Class: Cellular Processes > Transport and catabolism

Autophagy is a degradative pathway for the removal of cytoplasmic materials in eukaryotic cells, and is characterized by the formation of a double-membrane structure called the autophagosome, either in a housekeeping capacity or during stress and senescence. The process of autophagy could be divided into several stages: induction, vesicle nucleation, elongation and closure, and fusion and digestion. Most essential autophagic machineries are conserved throughout eukaryotes (see map04140 for animals and map04138 for fungi). This map is for other eukaryotes including plants and protists, where autophagy related genes (ATGs) play similar roles in the life cycle. However, autophagy has been relatively less studied in lower eukaryotes.
